Organism: Pseudomonas syringae pv. syringae B728a. Proteins placed by automatic annotation (unreviewed entries).

Sub-pathway: chorismate from D-erythrose 4-phosphate and phosphoenolpyruvate
Step 1 of 7: 3-deoxy-7-phosphoheptulonate synthase (EC 2.5.1.54). Genes: Psyr_2900 (Q4ZSD8), Psyr_2073 (Q4ZUQ6)
  D-erythrose 4-phosphate + phosphoenolpyruvate + H2O = 7-phospho-2-dehydro-3-deoxy-D-arabino-heptonate + phosphate [RHEA:14717]
Step 4 of 7: shikimate dehydrogenase (NADP(+)) (EC 1.1.1.25). Genes: aroE (Psyr_2132, Q4ZUJ7), aroE (Psyr_0025, Q500S3)
  shikimate + NADP(+) = 3-dehydroshikimate + NADPH + H(+) [RHEA:17737]

Pathway: chorismate biosynthesis (metabolic intermediate biosynthesis) in Pseudomonas syringae pv. syringae B728a.
